Glycine biosynthesis in Aureimonas ureilytica

Class: Amino-acid biosynthesis. Proteins placed by automatic annotation (unreviewed entries).

Sub-pathway: glycine from L-serine
Step 1 of 1: glycine hydroxymethyltransferase (EC 2.1.2.1). Genes: glyA (NS365_07290, A0A175RSS8)
  (6R)-5,10-methylene-5,6,7,8-tetrahydrofolate + glycine + H2O = (6S)-5,6,7,8-tetrahydrofolate + L-serine [RHEA:15481]
